Urea degradation in Cereibacter azotoformans

Class: Nitrogen metabolism. Proteins placed by automatic annotation (unreviewed entries).

Sub-pathway: CO(2) and NH(3) from urea (urease route)
Step 1 of 1: urease (EC 3.5.1.5). Genes: ureB (C8J28_11344, A0A2T5K0E9), ureA (C8J28_11343, A0A2T5K0H9), ureC (C8J28_11346, A0A2T5K0J0)
  urea + 2 H2O + H(+) = hydrogencarbonate + 2 NH4(+) [RHEA:20557]
